Pyridoxal 5'-phosphate salvage in Rosa chinensis

Class: Cofactor metabolism. Proteins placed by automatic annotation (unreviewed entries).

Sub-pathway: pyridoxal 5'-phosphate from pyridoxamine 5'-phosphate
Step 1 of 1: NAD(P)H-hydrate epimerase (EC 5.1.99.6). Genes: RchiOBHm_Chr7g0237681 (A0A2P6PH91)
  (6R)-NADHX = (6S)-NADHX [RHEA:32215]
  (6R)-NADPHX = (6S)-NADPHX [RHEA:32227]

Not placed at a step:
Other members. Genes: RchiOBHm_Chr1g0360221 (A0A2P6SIN5)
